# RNA biosynthesis > transcriptional regulation > transcription factor (HUA2)

Organism: Solanum lycopersicum
Source: MapMan bin assignment (MapMan store resource 539)

Genes assigned to this bin (2):
- Solyc02g014115
- Solyc09g064840

Identifier: 15.5.46
Parent bin: RNA biosynthesis > transcriptional regulation
